One subsystem of Chlorella Ohadii GEM (fayazsoleymani/c_ohadii_GEM), a genome-scale metabolic model of Chlorella ohadii: 4 reactions and 2 genes.

1. canthaxanthin 3-hydroxylase;beta-ring carotenoid 3-hydroxylase
   canthaxanthin + 2 H+ + oxygen + 2 Reduced-ferredoxins -> adonirubin + H2O + 2 Oxidized-ferredoxins  (chloroplast)
   Genes: KAI7837698.1

2. beta-ring carotenoid 3-hydroxylase;adonirubin 3'-hydroxylase
   adonirubin + 2 H+ + oxygen + 2 Reduced-ferredoxins -> (3S,3'S)-astaxanthin + H2O + 2 Oxidized-ferredoxins  (chloroplast)
   Genes: KAI7837698.1

3. 3,4,3',4'-tetradehydroisozeaxanthin dehydrogenase
   3,4,3',4'-tetradehydroisozeaxanthin + Donor-H2 -> 4'-hydroxyechinenone + Acceptor  (thylakoidPlastid)
   Genes: KAI7845617.1

4. beta,beta-carotene-4-one dehydrogenase
   4'-hydroxyechinenone + Acceptor -> Donor-H2 + canthaxanthin  (thylakoidPlastid)
   Genes: KAI7845617.1

Genes: KAI7837698.1, KAI7845617.1

Subsystem: astaxanthin biosynthesis (flowering plants)